L-histidine biosynthesis in Calycomorphotria hydatis

Class: Amino-acid biosynthesis. Proteins placed by automatic annotation (unreviewed entries).

Sub-pathway: L-histidine from 5-phospho-alpha-D-ribose 1-diphosphate
Step 1 of 9: ATP phosphoribosyltransferase (EC 2.4.2.17). Genes: hisG (V22_25790, A0A517TAC5)
  1-(5-phospho-beta-D-ribosyl)-ATP + diphosphate = 5-phospho-alpha-D-ribose 1-diphosphate + ATP [RHEA:18473]
Step 3 of 9: phosphoribosyl-AMP cyclohydrolase (EC 3.5.4.19); phosphoribosyl-ATP diphosphatase (EC 3.6.1.31). Genes: hisI (V22_21240, A0A517T920)
  1-(5-phospho-beta-D-ribosyl)-5'-AMP + H2O = 1-(5-phospho-beta-D-ribosyl)-5-[(5-phospho-beta-D-ribosylamino)methylideneamino]imidazole-4-carboxamide [RHEA:20049]
  1-(5-phospho-beta-D-ribosyl)-ATP + H2O = 1-(5-phospho-beta-D-ribosyl)-5'-AMP + diphosphate + H(+) [RHEA:22828]
Step 4 of 9: 1-(5-phosphoribosyl)-5-[(5-phosphoribosylamino)methylideneamino]imidazole-4-carboxamide isomerase (EC 5.3.1.16). Genes: hisA (V22_25960, A0A517TAF2)
  1-(5-phospho-beta-D-ribosyl)-5-[(5-phospho-beta-D-ribosylamino)methylideneamino]imidazole-4-carboxamide = 5-[(5-phospho-1-deoxy-D-ribulos-1-ylimino)methylamino]-1-(5-phospho-beta-D-ribosyl)imidazole-4-carboxamide [RHEA:15469]
Step 5 of 9: imidazole glycerol-phosphate synthase (EC 4.3.2.10). Genes: hisF (V22_31500, A0A517TBY4)
  5-[(5-phospho-1-deoxy-D-ribulos-1-ylimino)methylamino]-1-(5-phospho-beta-D-ribosyl)imidazole-4-carboxamide + L-glutamine = D-erythro-1-(imidazol-4-yl)glycerol 3-phosphate + 5-amino-1-(5-phospho-beta-D-ribosyl)imidazole-4-carboxamide + L-glutamate + H(+) [RHEA:24793]
Step 5 of 9: imidazole glycerol-phosphate synthase (EC 4.3.2.10); glutaminase (EC 3.5.1.2). Genes: hisH1 (V22_25950, A0A517TAF0)
  5-[(5-phospho-1-deoxy-D-ribulos-1-ylimino)methylamino]-1-(5-phospho-beta-D-ribosyl)imidazole-4-carboxamide + L-glutamine = D-erythro-1-(imidazol-4-yl)glycerol 3-phosphate + 5-amino-1-(5-phospho-beta-D-ribosyl)imidazole-4-carboxamide + L-glutamate + H(+) [RHEA:24793]
  L-glutamine + H2O = L-glutamate + NH4(+) [RHEA:15889]
Step 6 of 9: imidazoleglycerol-phosphate dehydratase (EC 4.2.1.19). Genes: hisB (V22_34010, A0A517TCP3)
  D-erythro-1-(imidazol-4-yl)glycerol 3-phosphate = 3-(imidazol-4-yl)-2-oxopropyl phosphate + H2O [RHEA:11040]
Step 7 of 9: histidinol-phosphate transaminase (EC 2.6.1.9). Genes: hisC (V22_34020, A0A517TCP2)
  L-histidinol phosphate + 2-oxoglutarate = 3-(imidazol-4-yl)-2-oxopropyl phosphate + L-glutamate [RHEA:23744]
Step 8 of 9: histidinol-phosphatase (EC 3.1.3.15). Genes: hisN (V22_22840, A0A517T9J4)
  L-histidinol phosphate + H2O = L-histidinol + phosphate [RHEA:14465]
Step 9 of 9: histidinol dehydrogenase (EC 1.1.1.23). Genes: hisD (V22_31940, A0A517TC35)
  L-histidinol + 2 NAD(+) + H2O = L-histidine + 2 NADH + 3 H(+) [RHEA:20641]
